Tricarboxylic acid cycle in Fonsecaea pedrosoi CBS 271.37

Class: Carbohydrate metabolism. Proteins placed by automatic annotation (unreviewed entries).

Sub-pathway: succinate from succinyl-CoA (ligase route)
Step 1 of 1: succinate--CoA ligase (ADP-forming) (EC 6.2.1.5). Genes: Z517_08911 (A0A0D2DN18), Z517_00536 (A0A0D2FES3)
  succinate + ATP + CoA = succinyl-CoA + ADP + phosphate [RHEA:17661]

Sub-pathway: fumarate from succinate (eukaryal route)
Step 1 of 1: succinate dehydrogenase (EC 1.3.5.1). Genes: Z517_02231 (A0A0D2GPU7), Z517_02493 (A0A0D2GQH4), Z517_06328 (A0A0D2H4X6)
  a quinone + succinate = fumarate + a quinol [RHEA:40523]
